MapMan bin: Nutrient uptake > metal homeostasis > copper > uptake transport > copper chaperone (CCH)
Species: Salvia bowleyana
Database: MapMan bin assignment (PLAZA 5.0)
Identifier: 25.4.3.2.2
Parent bin: Nutrient uptake > metal homeostasis > copper > uptake transport

Genes assigned to this bin (2):
- SalBow6G6033
- SalBow6G6631
